Organism: Secale cereale
Source: MapMan bin assignment (PLAZA 5.0)

Genes assigned to this bin (3):
- GWHGASIY020277
- GWHGASIY020117
- GWHGASIY005117

MapMan bin: Protein modification > phosphorylation > protein serine/threonine phosphatase superfamily > PPP Fe-Zn-dependent phosphatase families > PP7-class phosphatase
Identifier: 18.4.25.1.6
Parent bin: Protein modification > phosphorylation > protein serine/threonine phosphatase superfamily > PPP Fe-Zn-dependent phosphatase families
